Malonyl-CoA biosynthesis in Lophium mytilinum

Class: Lipid metabolism. Proteins placed by automatic annotation (unreviewed entries).

Sub-pathway: malonyl-CoA from acetyl-CoA
Step 1 of 1: biotin carboxylase (EC 6.3.4.14); acetyl-CoA carboxylase (EC 6.4.1.2). Genes: BU16DRAFT_620168 (A0A6A6QLJ3)
  N(6)-biotinyl-L-lysyl-[protein] + hydrogencarbonate + ATP = N(6)-carboxybiotinyl-L-lysyl-[protein] + ADP + phosphate + H(+) [RHEA:13501]
  hydrogencarbonate + acetyl-CoA + ATP = malonyl-CoA + ADP + phosphate + H(+) [RHEA:11308]
